Pathway: Other types of O-glycan biosynthesis - Trichosurus vulpecula (common brushtail)
KEGG pathway tvp00514
Organism: Trichosurus vulpecula (common brushtail) (Eukaryotes > Animals > Mammals > other Metatheria)
The steps and any description are KEGG's general ones. This genome's genes are matched to them by orthology.
Class: Metabolism > Glycan biosynthesis and metabolism

[Reactions]
UDP-alpha-D-galactose + Procollagen 5-hydroxy-L-lysine <=> UDP + 5-(D-Galactosyloxy)-L-lysine-procollagen (R03380, EC 2.4.1.50). Catalysed by collagen beta-1,O-galactosyltransferase: COLGALT2 (118847800), 118857274, COLGALT1 (118858633); lysyl hydroxylase/galactosyltransferase/glucosyltransferase: PLOD3 (118855912).
UDP-glucose + 5-(D-Galactosyloxy)-L-lysine-procollagen <=> UDP + 1,2-D-Glucosyl-5-D-(galactosyloxy)-L-lysine-procollagen (R04491, EC 2.4.1.66). Catalysed by lysyl hydroxylase/galactosyltransferase/glucosyltransferase: PLOD3.
UDP-N-acetyl-D-galactosamine + [Protein]-L-serine <=> UDP + Tn antigen (R05907, EC 2.4.1.41). Catalysed by polypeptide N-acetylgalactosaminyltransferase: GALNT16 (118830091), GALNT12 (118831674), GALNT5 (118835738), GALNT3 (118838285), GALNT13 (118840461), GALNT14 (118843306), GALNT10 (118844855), GALNT2 (118846576), GALNT15 (118849776), GALNT4 (118850451), 118851157, 118851158, 118851160, 118851965, GALNT11 (118852182), GALNTL6 (118853314), GALNT18 (118853697), GALNT1 (118854763), GALNT7 (118855266), GALNT9 (118857246), GALNT17 (118857459).
UDP-D-galactose + Tn antigen <=> UDP + Thomsen-Friedenreich antigen (R05908, EC 2.4.1.122). Catalysed by glycoprotein-N-acetylgalactosamine 3-beta-galactosyltransferase: C1GALT1 (118850761); C1GALT1-specific chaperone 1: C1GALT1C1 (118832866).
Dolichyl phosphate D-mannose + [Protein]-L-serine <=> Dolichyl phosphate + G13027 (R07620, EC 2.4.1.109). Catalysed by dolichyl-phosphate-mannose-protein mannosyltransferase: POMT2 (118828568), POMT1 (118841498).
UDP-D-xylose + G13051 <=> UDP + G03532 (R09290, EC 2.4.2.42). Catalysed by UDP-D-xylose:beta-D-glucoside alpha-1,3-D-xylosyltransferase: GXYLT2 (118831513), GXYLT1 (118852160).
GDP-L-fucose + [Protein]-L-serine <=> GDP + G13052 (R09295, EC 2.4.1.221). Catalysed by peptide-O-fucosyltransferase: POFUT1 (118841587), POFUT2 (118858433).
UDP-N-acetyl-D-glucosamine + G13052 <=> UDP + G13053 (R09296, EC 2.4.1.222). Catalysed by fringe: LFNG (118834941), RFNG (118848522), MFNG (118851504).
CMP-N-acetylneuraminate + G13054 <=> CMP + G05914 (R09297, EC 2.4.3.6). Catalysed by N-acetyllactosaminide alpha-2,3-sialyltransferase (sialyltransferase 6): ST3GAL3 (118847692).
CMP-N-acetylneuraminate + G13054 <=> CMP + G10982 (R09298, EC 2.4.3.1). Catalysed by beta-galactoside alpha-2,6-sialyltransferase (sialyltransferase 1): ST6GAL1 (118856282); beta-galactoside alpha-2,6-sialyltransferase (sialyltransferase 2): ST6GAL2 (118848111).
UDP-D-galactose + G13053 <=> UDP + G13054 (R09299, EC 2.4.1.-). Catalysed by beta-1,4-galactosyltransferase 1: B4GALT1 (118831925); beta-1,4-galactosyltransferase 2: B4GALT2 (118848683); beta-1,4-galactosyltransferase 3: 118839351, B4GALT3 (118856757).
UDP-N-acetyl-D-glucosamine + [Protein]-L-serine <=> UDP + G12573 (R09304, EC 2.4.1.255). Catalysed by protein O-GlcNAc transferase: OGT (118832884); EGF domain-specific O-GlcNAc transferase: EOGT (118831228).
UDP-D-glucose + [Protein]-L-serine <=> UDP + G13051 (R09315, EC 2.4.1.376). Catalysed by EGF-domain serine glucosyl/xylosyltransferase: POGLUT1 (118836054).
UDP-D-glucose + G13052 <=> UDP + G10981 (R09316, EC 2.4.1.-). Catalysed by UDP-glucose:O-linked fucose beta-1,3-glucosyltransferase: B3GLCT (118835454).
UDP-D-xylose + G03532 <=> UDP + G10913 (R12637, EC 2.4.2.62). Catalysed by xylosyl alpha-1,3-xylosyltransferase: XXYLT1 (118847397).

[Other genes on the map]
POFUT3 (118853656): peptide-O-fucosyltransferase [K09669; EC 2.4.1.221]
POFUT4 (118829038): peptide-O-fucosyltransferase [K11257; EC 2.4.1.221]
